Pathway: Degradation of flavonoids - Pullulanibacillus sp. KACC 23026
KEGG pathway puk00946
Organism: Pullulanibacillus sp. KACC 23026 (Prokaryotes > Bacteria > Bacilli > Pullulanibacillus)
Genes are placed on KEGG's reference pathway by orthology. The organism may not use every step.
Class: Metabolism > Biosynthesis of other secondary metabolites

Reactions
* Daidzin => Daidzein. Daidzin + H2O <=> Daidzein + beta-D-Glucose (R13051, EC 3.2.1.21). Catalysed by beta-glucosidase: PU629_04030.
* Genistin => Genistein. Genistin + H2O <=> Genistein + beta-D-Glucose (R13052, EC 3.2.1.21). Catalysed by beta-glucosidase: PU629_04030.
* Rutin => Isoquercitrin. Rutin + H2O <=> Isoquercitrin + beta-L-Rhamnose (R13063, EC 3.2.1.40). Catalysed by alpha-L-rhamnosidase: PU629_12830.
* Isoquercitrin => Quercetin. Isoquercitrin + H2O <=> Quercetin + beta-D-Glucose (R13065, EC 3.2.1.21). Catalysed by beta-glucosidase: PU629_04030.
* Naringin => Naringenin 7-O-beta-D-glucoside. Naringin + H2O <=> Naringenin 7-O-beta-D-glucoside + beta-L-Rhamnose (R13064, EC 3.2.1.40). Catalysed by alpha-L-rhamnosidase: PU629_12830.
* Naringenin 7-O-beta-D-glucoside => Naringenin. Naringenin 7-O-beta-D-glucoside + H2O <=> Naringenin + beta-D-Glucose (R13081, EC 3.2.1.21). Catalysed by beta-glucosidase: PU629_04030.
